One subsystem of Minicystis-rosea (paromita98/RECONSTRUCTION-OF-GENOME-SCALE-METABOLIC-MODEL), a genome-scale metabolic model of Minicystis rosea: 11 reactions and 27 genes.

- Phosphate + Acetyl-CoA ⇌ CoA + Acetylphosphate in the cytosol. acetyl-CoA:phosphate acetyltransferase (EC 2.3.1.8), no gene assigned.
- ATP + Acetate ⇌ ADP + Acetylphosphate in the cytosol. ATP:acetate phosphotransferase (EC 2.7.2.15, 2.7.2.1), no gene assigned.
- 2 Acetyl-CoA ⇌ CoA + Acetoacetyl-CoA in the cytosol. Acetyl-CoA:acetyl-CoA C-acetyltransferase (EC 2.3.1.16, 2.3.1.9), encoded by NZ_CP016211_1_11582027_11580825 or NZ_CP016211_1_11746248_11747453 or NZ_CP016211_1_11976313_11975165 or NZ_CP016211_1_12117659_12118888 or NZ_CP016211_1_13986125_13987357 or NZ_CP016211_1_3589610_3588408 or NZ_CP016211_1_3790429_3789248.
- Butyryl-CoA + Acetoacetate ⇌ Acetoacetyl-CoA + Butyrate in the cytosol. Butanoyl-CoA:acetoacetate CoA-transferase (EC 2.8.3.9), encoded by NZ_CP016211_1_7473145_7472504.
- L-Lysine ⇌ L-beta-Lysine in the cytosol. L-Lysine 2,3-aminomutase (EC 5.4.3.2), encoded by NZ_CP016211_1_2206250_2205180 or NZ_CP016211_1_9720202_9721257.
- L-beta-Lysine ⇌ (3S,5S)-3,5-Diaminocaproate in the cytosol. (3S)-3,6-Diaminohexanoate 5,6-aminomutase (EC 5.4.3.3), encoded by NZ_CP016211_1_4512652_4514205 and NZ_CP016211_1_4515685_4516398.
- H2O + NAD + (3S,5S)-3,5-Diaminocaproate ⇌ H+ + NH3 + NADH + (S)-5-Amino-3-oxohexanoate in the cytosol. L-erythro-3,5-diaminohexanoate:NAD+ oxidoreductase (deaminating) (EC 1.4.1.11), encoded by NZ_CP016211_1_6556539_6557528.
- H+ + Acetyl-CoA + (S)-5-Amino-3-oxohexanoate ⇌ Acetoacetate + 3-Aminobutanoyl-CoA in the cytosol. R125-RXN (EC 2.3.1.247), encoded by NZ_CP016211_1_7956985_7957782.
- L-3-Aminobutyryl-CoA ⇌ H+ + NH3 + Crotonyl-CoA in the cytosol. L-3-Aminobutyryl-CoA ammonia-lyase (EC 4.3.1.14), no gene assigned.
- 2 NADH + Crotonyl-CoA + 2 Oxidizedferredoxin → 2 NAD + Butyryl-CoA + 2 Reducedferredoxin in the cytosol. Butyryl-CoA dehydrogenase (Etf complex) (EC 1.3.1.109), encoded by NZ_CP016211_1_10260505_10259369 or NZ_CP016211_1_10947486_10946278 or NZ_CP016211_1_11441501_11442628 or NZ_CP016211_1_12069918_12068788 or NZ_CP016211_1_12903599_12902478 or NZ_CP016211_1_13009530_13008382 or NZ_CP016211_1_13296540_13297664 or NZ_CP016211_1_14079093_14080229 or NZ_CP016211_1_1888611_1889738 or NZ_CP016211_1_2004127_2005248 or NZ_CP016211_1_8252097_8253245.
- Acetyl-CoA + Butyryl-CoA ⇌ CoA + 3-Oxohexanoyl-CoA in the cytosol. butanoyl-CoA:acetyl-CoA C-butanoyltransferase (EC 2.3.1.16, 2.3.1.9), encoded by NZ_CP016211_1_11582027_11580759 or NZ_CP016211_1_11746263_11747450.

Genes: NZ_CP016211_1_11582027_11580825, NZ_CP016211_1_11746248_11747453, NZ_CP016211_1_11976313_11975165, NZ_CP016211_1_12117659_12118888, NZ_CP016211_1_13986125_13987357, NZ_CP016211_1_3589610_3588408, NZ_CP016211_1_3790429_3789248, NZ_CP016211_1_2206250_2205180, NZ_CP016211_1_9720202_9721257, NZ_CP016211_1_11582027_11580759, NZ_CP016211_1_11746263_11747450, NZ_CP016211_1_7473145_7472504, NZ_CP016211_1_4512652_4514205, NZ_CP016211_1_4515685_4516398, NZ_CP016211_1_6556539_6557528, NZ_CP016211_1_7956985_7957782, NZ_CP016211_1_10260505_10259369, NZ_CP016211_1_10947486_10946278, NZ_CP016211_1_11441501_11442628, NZ_CP016211_1_12069918_12068788, NZ_CP016211_1_12903599_12902478, NZ_CP016211_1_13009530_13008382, NZ_CP016211_1_13296540_13297664, NZ_CP016211_1_14079093_14080229, NZ_CP016211_1_1888611_1889738, NZ_CP016211_1_2004127_2005248, NZ_CP016211_1_8252097_8253245

Subsystem: L-lysine fermentation to acetate and butanoate